23S rRNA modification in Caloramator E03

Genome GCF_006016075.1 (Clostridia); 8 of 12 orthologous groups present.

- RlmH, 23S rRNA pseudoU1915 N3-methylase RlmH (COG1576; EC 2.1.1.177): FDN13_RS08070 (WP_138979728.1, 159 aa)
- RlmK, 23S rRNA G2069 N7-methylase RlmK or C1962 C5-methylase RlmI (COG1092; EC 2.1.1.264): FDN13_RS08480 (WP_138979803.1, 390 aa)
- RlmL, 23S rRNA G2445 N2-methylase RlmL (COG0116; EC 2.1.1.173): FDN13_RS05540 (WP_138979285.1, 370 aa)
- RlmN, 23S rRNA A2503 and tRNA A37 adenine C2-methylase RlmN (COG0820; EC 2.1.1.192): FDN13_RS00085 (WP_138978304.1, 343 aa)
- RlhA, 23S rRNA C2501 and tRNA U34 5'-hydroxylation protein RlhA/YrrN/YrrO (COG0826): FDN13_RS02840 (WP_138978806.1, 410 aa), FDN13_RS03930 (WP_138979009.1, 790 aa)
- RluA, 23S rRNA- or tRNA-specific pseudouridine synthase RluA (COG0564; EC 5.4.99.28;EC 5.4.99.29): FDN13_RS01935 (WP_138978632.1, 304 aa), FDN13_RS04435 (WP_138979098.1, 302 aa), FDN13_RS04450 (WP_138979101.1, 321 aa)
- MrnC, 23S rRNA maturation mini-RNase III (COG1939; EC 3.1.26.-): FDN13_RS08960 (WP_138979880.1, 136 aa)
- YhaM, 23S rRNA maturation 3'-5' exoribonuclease YhaM (COG3481): FDN13_RS04510 (WP_168190073.1, 309 aa)
Not found in this genome: RlmE (COG0293), RlmF (COG3129), RlmJ (COG2961), RlmM (COG2933)
